Galactose metabolism in Corynebacterium imitans

Class: Carbohydrate metabolism. Proteins placed by automatic annotation (unreviewed entries).

Member: UDP-glucose 4-epimerase (EC 5.1.3.2). Genes: CIMIT_01430 (A0A076NKL8), CIMIT_07225 (A0A076NN84)
  UDP-alpha-D-glucose = UDP-alpha-D-galactose [RHEA:22168]
